Steroid degradation - Streptomyces armeniacus
KEGG pathway sarm00984
Organism: Streptomyces armeniacus (Prokaryotes > Bacteria > Actinomycetota > Streptomyces)
The steps and any description are KEGG's general ones. This genome's genes are matched to them by orthology.
Class: Metabolism > Xenobiotics biodegradation and metabolism

Reactions
Cholesterol => Cholest-4-en-3-one. Cholesterol + Oxygen <=> Cholest-4-en-3-one + Hydrogen peroxide (R01459, EC 1.1.3.6). Catalysed by cholesterol oxidase: DVA86_21180, DVA86_30240.
3-Hydroxy-9,10-secoandrosta-1,3,5(10)-triene-9,17-dione => 3,4-Dihydroxy-9,10-secoandrosta-1,3,5(10)-triene-9,17-dione. 3-Hydroxy-9,10-secoandrosta-1,3,5(10)-triene-9,17-dione + Reduced FMN + Oxygen <=> 3,4-Dihydroxy-9,10-secoandrosta-1,3,5(10)-triene-9,17-dione + FMN + H2O (R09819, EC 1.14.14.12). Catalysed by 3-hydroxy-9,10-secoandrosta-1,3,5(10)-triene-9,17-dione monooxygenase reductase component: DVA86_18255.
(2E)-3-[(3aS,4S,5R,7aS)-5-Hydroxy-7a-methyl-1-oxooctahydro-1H-inden-4-yl]prop-2-enoyl-CoA => 3-[(3aS,4S,5R,7aS)-5-Hydroxy-7a-methyl-1-oxooctahydro-1H-inden-4-yl]-3-hydroxypropanoyl-CoA. (2E)-3-[(3aS,4S,5R,7aS)-5-Hydroxy-7a-methyl-1-oxooctahydro-1H-inden-4-yl]prop-2-enoyl-CoA + H2O <=> 3-[(3aS,4S,5R,7aS)-5-Hydroxy-7a-methyl-1-oxooctahydro-1H-inden-4-yl]-3-hydroxypropanoyl-CoA (R13477, EC 4.2.1.-). Catalysed by enoyl-CoA hydratase: DVA86_16545.
3-[(3aS,4S,5R,7aS)-5-Hydroxy-7a-methyl-1-oxooctahydro-1H-inden-4-yl]-3-oxopropanoyl-CoA => Acetyl-CoA + (3aS,4S,5R,7aS)-5-Hydroxy-7a-methyl-1-oxooctahydro-1H-indene-4-carboxyl-CoA. 3-[(3aS,4S,5R,7aS)-5-Hydroxy-7a-methyl-1-oxooctahydro-1H-inden-4-yl]-3-oxopropanoyl-CoA + CoA <=> (3aS,4S,5R,7aS)-5-Hydroxy-7a-methyl-1-oxooctahydro-1H-indene-4-carboxyl-CoA + Acetyl-CoA (R13479, EC 2.3.1.16). Catalysed by acetyl-CoA acyltransferase: DVA86_07225, DVA86_09730, DVA86_24125.
9-Carboxy-6-methyl-3,7-dioxononanoyl-CoA => Acetyl-CoA + 7-Carboxy-4-methyl-5-oxoheptanoyl-CoA. 9-Carboxy-6-methyl-3,7-dioxononanoyl-CoA + CoA <=> 7-Carboxy-4-methyl-5-oxoheptanoyl-CoA + Acetyl-CoA (R13483, EC 2.3.1.16). Catalysed by acetyl-CoA acyltransferase: DVA86_07225, DVA86_09730, DVA86_24125.
(25R)-3-Oxocholest-4-en-26-oyl-CoA <=> (25S)-3-Oxocholest-4-en-26-oyl-CoA (R13462, EC 5.1.99.4). Catalysed by alpha-methylacyl-CoA racemase: DVA86_07830.
3,24-Dioxocholest-4-en-26-oyl-CoA => Propanoyl-CoA + 3-Oxochol-4-en-24-oyl-CoA. 3,24-Dioxocholest-4-en-26-oyl-CoA + CoA <=> 3-Oxochol-4-en-24-oyl-CoA + Propanoyl-CoA (R13467, EC 2.3.1.16). Catalysed by acetyl-CoA acyltransferase: DVA86_07225, DVA86_09730, DVA86_24125.
3-Oxochol-4,22-dien-24-oyl-CoA => (22S)-Hydroxy-3-oxochol-4-en-24-oyl-CoA. 3-Oxochol-4,22-dien-24-oyl-CoA + H2O <=> (22S)-Hydroxy-3-oxochol-4-en-24-oyl-CoA (R13469). Catalysed by 3-oxochol-4,22-dien-24-oyl-CoA hydratase (S-form): DVA86_22180.
3,22-Dioxochol-4-en-24-oyl-CoA => Acetyl-CoA + 3-Oxopregnene-20-carboxyl-CoA. 3,22-Dioxochol-4-en-24-oyl-CoA + CoA <=> 3-Oxopregnene-20-carboxyl-CoA + Acetyl-CoA (R13471, EC 2.3.1.16). Catalysed by acetyl-CoA acyltransferase: DVA86_07225, DVA86_09730, DVA86_24125.
